AGORA2 Anaerococcus senegalensis JC48: Glycine, serine, alanine, and threonine metabolism
Organism: Anaerococcus senegalensis JC48
7 reactions and 6 genes.

reaction | equation | compartment | EC | gene rule | PMID
HSDx: homoserine dehydrogenase (NADH) | L-homoserine + NAD+ ⇌ L-Aspartate 4-semialdehyde + H+ + NADH | cytosol | 1.1.1.3 | ASHG_RS05695 | -
HSDy: homoserine dehydrogenase (NADPH) | L-homoserine + NADP+ ⇌ L-Aspartate 4-semialdehyde + H+ + NADPH | cytosol | 1.1.1.3 | ASHG_RS05695 | -
PGCDr: 3-Phospho-D-glycerateNAD+ 2-oxidoreductase | 3-Phospho-D-glycerate + NAD+ ⇌ 3-phosphonatooxypyruvate(3-) + H+ + NADH | cytosol | 1.1.1.95 | ASHG_RS00265 or ASHG_RS03210 | -
PSP_L: Phosphoserine Phosphatase (L-Serine) | H2O + O-Phospho-L-serine → phosphate + L-serine | cytosol | 3.1.3.3 | ASHG_RS02205 | -
GHMT2r: Glycine Hydroxymethyltransferase, Reversible | L-serine + 5,6,7,8-Tetrahydrofolate ⇌ Glycine + H2O + 5,10-Methylenetetrahydrofolate | cytosol | 2.1.2.1 | - | -
THRAi: Threonine aldolase | L-threonine → Acetaldehyde + Glycine | cytosol | - | ASHG_RS08050 | -
THRD_L: L-Threonine Deaminase | L-threonine → 2-Oxobutanoate + Ammonium | cytosol | 4.3.1.19 | ASHG_RS05710 | -